Pathway: Caprolactam degradation - Shewanella japonica
KEGG pathway sja00930
Organism: Shewanella japonica (Prokaryotes > Bacteria > other Gammaproteobacteria > Shewanella)
Genes are placed on KEGG's reference pathway by orthology. The organism may not use every step.
Class: Metabolism > Xenobiotics biodegradation and metabolism

[Reactions]
epsilon-Caprolactone => 6-Hydroxyhexanoic acid. epsilon-Caprolactone + H2O <=> 6-Hydroxyhexanoic acid (R03751, EC 3.1.1.17). Catalysed by gluconolactonase: SJ2017_1906, SJ2017_2020.
5-Carboxy-2-pentenoyl-CoA => (3S)-3-Hydroxyadipyl-CoA. 5-Carboxy-2-pentenoyl-CoA + H2O <=> (3S)-3-Hydroxyadipyl-CoA (R06942, EC 4.2.1.17). Catalysed by 3-hydroxyacyl-CoA dehydrogenase / enoyl-CoA hydratase / 3-hydroxybutyryl-CoA epimerase: SJ2017_2774; 3-hydroxyacyl-CoA dehydrogenase / enoyl-CoA hydratase / 3-hydroxybutyryl-CoA epimerase / enoyl-CoA isomerase: SJ2017_0013.
(3S)-3-Hydroxyadipyl-CoA => 3-Oxoadipyl-CoA. (3S)-3-Hydroxyadipyl-CoA + NAD+ <=> 3-Oxoadipyl-CoA + NADH + H+ (R06941, EC 1.1.1.35). Catalysed by 3-hydroxyacyl-CoA dehydrogenase / enoyl-CoA hydratase / 3-hydroxybutyryl-CoA epimerase: SJ2017_2774; 3-hydroxyacyl-CoA dehydrogenase / enoyl-CoA hydratase / 3-hydroxybutyryl-CoA epimerase / enoyl-CoA isomerase: SJ2017_0013.
Cyclohexane => Cyclohexanol. Cyclohexane + Oxygen + NADH + H+ <=> Cyclohexanol + NAD+ + H2O (R06945, EC 1.14.15.3). Catalysed by alkane 1-monooxygenase: SJ2017_3778.
